# Protein biosynthesis > ribosome biogenesis > rRNA biosynthesis > post-transcriptional rRNA modification > methylation > rRNA adenosine dimethylase (DIM1B)

Organism: Cenchrus purpureus
Source: MapMan bin assignment (PLAZA 5.0)

Genes assigned to this bin (2):
- GWHGAORA048993
- GWHGAORA006979

Identifier: 17.1.1.2.1.2
Parent bin: Protein biosynthesis > ribosome biogenesis > rRNA biosynthesis > post-transcriptional rRNA modification > methylation
